A KEGG organism pathway
Organism: Caldicellulosiruptor hydrothermalis (Prokaryotes > Bacteria > other Bacillota > Caldicellulosiruptor)
The steps and any description are KEGG's general ones. This genome's genes are matched to them by orthology.

Reactions:
  Pyruvate => (S)-2-Acetolactate. (S)-2-Acetolactate + CO2 <=> 2 Pyruvate (R00226, EC 2.2.1.6). Catalysed by acetolactate synthase I/II/III large subunit: Calhy_1989, Calhy_2168; acetolactate synthase I/III small subunit: Calhy_2167.
  Pyruvate => Acetyl-CoA. 2 Reduced ferredoxin + Acetyl-CoA + CO2 + 2 H+ <=> 2 Oxidized ferredoxin + Pyruvate + CoA (R01196, EC 1.2.7.1, 1.2.7.11). Catalysed by pyruvate ferredoxin oxidoreductase alpha subunit: Calhy_1042, Calhy_1814; pyruvate ferredoxin oxidoreductase beta subunit: Calhy_1813; pyruvate ferredoxin oxidoreductase delta subunit: Calhy_1815; pyruvate ferredoxin oxidoreductase gamma subunit: Calhy_1041, Calhy_1816; 2-oxoglutarate/2-oxoacid ferredoxin oxidoreductase subunit alpha: Calhy_1640; 2-oxoglutarate/2-oxoacid ferredoxin oxidoreductase subunit beta: Calhy_1639.
  Glutaconyl-1-CoA => Crotonoyl-CoA. Glutaconyl-1-CoA <=> Crotonoyl-CoA + CO2 (R03028, EC 1.3.8.6, 7.2.4.5). Catalysed by carboxybiotin decarboxylase: Calhy_0453; glutaconyl-CoA/methylmalonyl-CoA decarboxylase subunit gamma: Calhy_0452, Calhy_1408.

Compounds on the reference map, across all species:
Pyruvate; Acetyl-CoA; L-Glutamate; 2-Oxoglutarate; Succinate; Succinyl-CoA; Fumarate; Methanol; Butanoyl-CoA; Acetoacetate; Acetone; Succinate semialdehyde; Butanoic acid; Acetoacetyl-CoA; 4-Aminobutanoate; (S)-3-Hydroxy-3-methylglutaryl-CoA; (R)-Malate; Diacetyl; (R)-Acetoin; Crotonoyl-CoA; 4-Hydroxybutanoic acid; (R)-3-Hydroxybutanoate; (S)-3-Hydroxybutanoyl-CoA; Maleic acid; Butanal; (S)-Acetoin; Propan-2-ol; Vinylacetyl-CoA; Glutaconyl-1-CoA; Butanoylphosphate; 2-Hydroxyglutarate; (R,R)-Butane-2,3-diol; (S,S)-Butane-2,3-diol; 2-Hydroxyglutaryl-CoA; (R)-3-Hydroxybutanoyl-CoA; (R)-3-((R)-3-Hydroxybutanoyloxy)butanoate; (S)-2-Acetolactate; 1-Butanol; Poly-beta-hydroxybutyrate; 3-Butynoate; 3-Butyn-1-al; 3-Butyn-1-ol; 4-Hydroxybutyryl-CoA; Methyl acetate; meso-2,3-Butanediol; Propane; Butane

This pathway is Butanoate metabolism - Caldicellulosiruptor hydrothermalis.
KEGG pathway chd00650
Class: Metabolism > Carbohydrate metabolism

Related pathways:
  Glycolysis / Gluconeogenesis; Citrate cycle (TCA cycle); Alanine, aspartate and glutamate metabolism; Arginine and proline metabolism; Pyruvate metabolism; Vitamin B6 metabolism
